One subsystem of EMBL GEMs Mycobacterium heidelbergense DSM 44471, a genome-scale metabolic model of Mycobacterium heidelbergense DSM 44471: 101 reactions and 43 genes.
The model file names no subsystems; reactions are grouped by the subsystem or pathway that their identifiers have in BiGG, VMH, KEGG or MetaCyc, so a group may be only a fragment of its pathway.

1. 3-oxoacyl-[acyl-carrier-protein] reductase (n-C4:0), EC 1.1.1.100
   Acetoacetyl-ACP + H+ + NADPH <=> (3R)-3-Hydroxyacyl-[acyl-carrier protein] + NADP+  (cytosol)
   Genes: WP_071509269.1 or WP_083072341.1 or WP_083072372.1 or WP_083072724.1 or WP_083075505.1 or WP_083075546.1

2. 3-hydroxyacyl-[acyl-carrier-protein] dehydratase (n-C4:0), EC 4.2.1.58
   (3R)-3-Hydroxyacyl-[acyl-carrier protein] => But-2-enoyl-[acyl-carrier protein] + H2O  (cytosol)

3. Enoyl-[acyl-carrier-protein] reductase (NADH) (n-C4:0), EC 2.3.1.-
   But-2-enoyl-[acyl-carrier protein] + H+ + NADH => Butyryl-ACP (n-C4:0ACP) + NAD+  (cytosol)
   Genes: WP_083072555.1

4. 3-oxoacyl-[acyl-carrier-protein] synthase (n-C6:0), EC 2.3.1.86
   Butyryl-ACP (n-C4:0ACP) + H+ + Malonyl-[acyl-carrier protein] => 3-Oxohexanoyl-[acyl-carrier protein] + Acyl carrier protein + CO2  (cytosol)
   Genes: WP_083074069.1

5. 3-oxoacyl-[acyl-carrier-protein] reductase (n-C6:0), EC 2.3.1.86
   3-Oxohexanoyl-[acyl-carrier protein] + H+ + NADPH <=> (R)-3-Hydroxyhexanoyl-[acyl-carrier protein] + NADP+  (cytosol)
   Genes: WP_071509269.1 or WP_083072341.1 or WP_083072372.1 or WP_083072724.1 or WP_083075505.1 or WP_083075546.1

6. 3-hydroxyacyl-[acyl-carrier-protein] dehydratase (n-C6:0), EC 4.2.1.59
   (R)-3-Hydroxyhexanoyl-[acyl-carrier protein] => H2O + Trans-Hex-2-enoyl-[acyl-carrier protein]  (cytosol)

7. Enoyl-[acyl-carrier-protein] reductase (NADH) (n-C6:0), EC 2.3.1.-
   H+ + NADH + Trans-Hex-2-enoyl-[acyl-carrier protein] => Hexanoyl-ACP (n-C6:0ACP) + NAD+  (cytosol)
   Genes: WP_083072555.1

8. 3-oxoacyl-[acyl-carrier-protein] synthase (n-C8:0), EC 2.3.1.86
   H+ + Hexanoyl-ACP (n-C6:0ACP) + Malonyl-[acyl-carrier protein] => 3-Oxooctanoyl-[acyl-carrier protein] + Acyl carrier protein + CO2  (cytosol)
   Genes: WP_083074069.1

9. 3-oxoacyl-[acyl-carrier-protein] reductase (n-C8:0), EC 2.3.1.86
   3-Oxooctanoyl-[acyl-carrier protein] + H+ + NADPH <=> (R)-3-Hydroxyoctanoyl-[acyl-carrier protein] + NADP+  (cytosol)
   Genes: WP_071509269.1 or WP_083072341.1 or WP_083072372.1 or WP_083072724.1 or WP_083075505.1 or WP_083075546.1

10. 3-hydroxyacyl-[acyl-carrier-protein] dehydratase (n-C8:0), EC 4.2.1.59
   (R)-3-Hydroxyoctanoyl-[acyl-carrier protein] => H2O + Trans-Oct-2-enoyl-[acyl-carrier protein]  (cytosol)

11. Enoyl-[acyl-carrier-protein] reductase (NADH) (n-C8:0), EC 2.3.1.-
   H+ + NADH + Trans-Oct-2-enoyl-[acyl-carrier protein] => NAD+ + Octanoyl-ACP (n-C8:0ACP)  (cytosol)
   Genes: WP_083072555.1

12. 3-oxoacyl-[acyl-carrier-protein] synthase (n-C10:0), EC 2.3.1.86
   H+ + Malonyl-[acyl-carrier protein] + Octanoyl-ACP (n-C8:0ACP) => 3-Oxodecanoyl-[acyl-carrier protein] + Acyl carrier protein + CO2  (cytosol)
   Genes: WP_083074069.1

13. 3-oxoacyl-[acyl-carrier-protein] reductase (n-C10:0), EC 2.3.1.86
   3-Oxodecanoyl-[acyl-carrier protein] + H+ + NADPH <=> (R)-3-Hydroxydecanoyl-[acyl-carrier protein] + NADP+  (cytosol)
   Genes: WP_071509269.1 or WP_083072341.1 or WP_083072372.1 or WP_083072724.1 or WP_083075505.1 or WP_083075546.1

14. 3-hydroxyacyl-[acyl-carrier-protein] dehydratase (n-C10:0), EC 4.2.1.59
   (R)-3-Hydroxydecanoyl-[acyl-carrier protein] => H2O + Trans-Dec-2-enoyl-[acyl-carrier protein]  (cytosol)

15. Enoyl-[acyl-carrier-protein] reductase (NADH) (n-C10:0), EC 2.3.1.-
   H+ + NADH + Trans-Dec-2-enoyl-[acyl-carrier protein] => Decanoyl-ACP (n-C10:0ACP) + NAD+  (cytosol)
   Genes: WP_083072555.1

16. 3-oxoacyl-[acyl-carrier-protein] synthase (n-C12:0), EC 2.3.1.86
   Decanoyl-ACP (n-C10:0ACP) + H+ + Malonyl-[acyl-carrier protein] => 3-Oxododecanoyl-[acyl-carrier protein] + Acyl carrier protein + CO2  (cytosol)
   Genes: WP_083074069.1

17. 3-oxoacyl-[acyl-carrier-protein] reductase (n-C12:0), EC 2.3.1.86
   3-Oxododecanoyl-[acyl-carrier protein] + H+ + NADPH <=> (R)-3-Hydroxydodecanoyl-[acyl-carrier protein] + NADP+  (cytosol)
   Genes: WP_071509269.1 or WP_083072341.1 or WP_083072372.1 or WP_083072724.1 or WP_083075505.1 or WP_083075546.1

18. 3-hydroxyacyl-[acyl-carrier-protein] dehydratase (n-C12:0), EC 4.2.1.59
   (R)-3-Hydroxydodecanoyl-[acyl-carrier protein] => H2O + Trans-Dodec-2-enoyl-[acyl-carrier protein]  (cytosol)

19. Enoyl-[acyl-carrier-protein] reductase (NADH) (n-C12:0), EC 2.3.1.-
   H+ + NADH + Trans-Dodec-2-enoyl-[acyl-carrier protein] => Dodecanoyl-ACP (n-C12:0ACP) + NAD+  (cytosol)
   Genes: WP_083072555.1

20. 3-oxoacyl-[acyl-carrier-protein] synthase (n-C14:0), EC 2.3.1.86
   Dodecanoyl-ACP (n-C12:0ACP) + H+ + Malonyl-[acyl-carrier protein] => 3-Oxotetradecanoyl-[acyl-carrier protein] + Acyl carrier protein + CO2  (cytosol)
   Genes: WP_083074069.1

21. 3-oxoacyl-[acyl-carrier-protein] reductase (n-C14:0), EC 2.3.1.86
   3-Oxotetradecanoyl-[acyl-carrier protein] + H+ + NADPH <=> (R)-3-Hydroxytetradecanoyl-[acyl-carrier protein] + NADP+  (cytosol)
   Genes: WP_071509269.1 or WP_083072341.1 or WP_083072372.1 or WP_083072724.1 or WP_083075505.1 or WP_083075546.1

22. 3-hydroxyacyl-[acyl-carrier-protein] dehydratase (n-C14:0), EC 4.2.1.59
   (R)-3-Hydroxytetradecanoyl-[acyl-carrier protein] => H2O + Trans-Tetradec-2-enoyl-[acyl-carrier protein]  (cytosol)

23. Enoyl-[acyl-carrier-protein] reductase (NADH) (n-C14:0), EC 2.3.1.-
   H+ + NADH + Trans-Tetradec-2-enoyl-[acyl-carrier protein] => Myristoyl-ACP (n-C14:0ACP) + NAD+  (cytosol)
   Genes: WP_083072555.1

24. 3-oxoacyl-[acyl-carrier-protein] synthase (n-C16:0), EC 2.3.1.86
   H+ + Malonyl-[acyl-carrier protein] + Myristoyl-ACP (n-C14:0ACP) => 3-Oxohexadecanoyl-[acyl-carrier protein] + Acyl carrier protein + CO2  (cytosol)
   Genes: WP_083074069.1

25. 3-oxoacyl-[acyl-carrier-protein] reductase (n-C16:0), EC 2.3.1.86
   3-Oxohexadecanoyl-[acyl-carrier protein] + H+ + NADPH <=> R-3-hydroxypalmitoyl-[acyl-carrier protein] + NADP+  (cytosol)
   Genes: WP_071509269.1 or WP_083072341.1 or WP_083072372.1 or WP_083072724.1 or WP_083075505.1 or WP_083075546.1

26. 3-hydroxyacyl-[acyl-carrier-protein] dehydratase (n-C16:0), EC 4.2.1.59
   R-3-hydroxypalmitoyl-[acyl-carrier protein] => H2O + Trans-Hexadec-2-enoyl-[acyl-carrier protein]  (cytosol)

27. Enoyl-[acyl-carrier-protein] reductase (NADH) (n-C16:0), EC 1.3.1.9
   H+ + NADH + Trans-Hexadec-2-enoyl-[acyl-carrier protein] => NAD+ + Palmitoyl-ACP (n-C16:0ACP)  (cytosol)
   Genes: WP_083072555.1

28. 3-oxoacyl-[acyl-carrier-protein] synthase (n-C18:0), EC 2.3.1.41
   H+ + Malonyl-[acyl-carrier protein] + Palmitoyl-ACP (n-C16:0ACP) => 3-Oxooctadecanoyl-[acyl-carrier protein] + Acyl carrier protein + CO2  (cytosol)
   Genes: WP_083074069.1

29. 3-oxoacyl-[acyl-carrier-protein] reductase (n-C18:0), EC 1.1.1.100
   3-Oxooctadecanoyl-[acyl-carrier protein] + H+ + NADPH <=> (R)-3-Hydroxyoctadecanoyl-[acyl-carrier protein] + NADP+  (cytosol)
   Genes: WP_071509269.1 or WP_083072341.1 or WP_083072372.1 or WP_083072724.1 or WP_083075505.1 or WP_083075546.1

30. 3-hydroxyacyl-[acyl-carrier-protein] dehydratase (n-C18:0), EC 4.2.1.61
   (R)-3-Hydroxyoctadecanoyl-[acyl-carrier protein] => H2O + Trans-octadec-2-enoyl-[acyl-carrier protein]  (cytosol)

31. Enoyl-[acyl-carrier-protein] reductase (NADH) (n-C18:0), EC 1.3.1.9
   H+ + NADH + Trans-octadec-2-enoyl-[acyl-carrier protein] => NAD+ + Octadecanoyl-ACP (n-C18:0ACP)  (cytosol)
   Genes: WP_083072555.1

32. Acyl-[acyl-carrier-protein] synthetase  (n-C10:0), EC 6.2.1.20
   Acyl carrier protein + ATP + Decanoate (n-C10:0) => AMP + Decanoyl-ACP (n-C10:0ACP) + Diphosphate  (cytosol)

33. Trans-2-decenoyl-ACP isomerase
   Trans-Dec-2-enoyl-[acyl-carrier protein] <=> Cis-dec-3-enoyl-[acyl-carrier protein] (n-C10:1)  (cytosol)

34. 3-oxoacyl-[acyl-carrier-protein] synthase (n-C12:1), EC 2.3.1.41
   Cis-dec-3-enoyl-[acyl-carrier protein] (n-C10:1) + H+ + Malonyl-[acyl-carrier protein] => 3-oxo-cis-dodec-5-enoyl-[acyl-carrier protein] + Acyl carrier protein + CO2  (cytosol)
   Genes: WP_083074069.1

35. 3-oxoacyl-[acyl-carrier-protein] reductase (n-C12:1), EC 1.1.1.100
   3-oxo-cis-dodec-5-enoyl-[acyl-carrier protein] + H+ + NADPH => (R)-3-hydroxy-cis-dodec-5-enoyl-[acyl-carrier protein] + NADP+  (cytosol)
   Genes: WP_071509269.1 or WP_083072341.1 or WP_083072372.1 or WP_083072724.1 or WP_083075505.1 or WP_083075546.1

36. 3-hydroxyacyl-[acyl-carrier-protein] dehydratase (n-C12:1), EC 4.2.1.61
   (R)-3-hydroxy-cis-dodec-5-enoyl-[acyl-carrier protein] => H2O + Trans-3-cis-5-dodecenoyl-[acyl-carrier protein]  (cytosol)

37. Enoyl-[acyl-carrier-protein] reductase (NADH) (n-C12:1), EC 1.3.1.9
   H+ + NADH + Trans-3-cis-5-dodecenoyl-[acyl-carrier protein] => Cis-dodec-5-enoyl-[acyl-carrier protein] (n-C12:1) + NAD+  (cytosol)
   Genes: WP_083072555.1

38. 3-oxoacyl-[acyl-carrier-protein] synthase (n-C14:1), EC 2.3.1.41
   Cis-dodec-5-enoyl-[acyl-carrier protein] (n-C12:1) + H+ + Malonyl-[acyl-carrier protein] => 3-oxo-cis-myristol-7-eoyl-[acyl-carrier protein] + Acyl carrier protein + CO2  (cytosol)
   Genes: WP_083074069.1

39. 3-oxoacyl-[acyl-carrier-protein] reductase (n-C14:1), EC 1.1.1.100
   3-oxo-cis-myristol-7-eoyl-[acyl-carrier protein] + H+ + NADPH => (R)-3-hydroxy-cis-myristol-7-eoyl-[acyl-carrier protein] + NADP+  (cytosol)
   Genes: WP_071509269.1 or WP_083072341.1 or WP_083072372.1 or WP_083072724.1 or WP_083075505.1 or WP_083075546.1

40. 3-hydroxyacyl-[acyl-carrier-protein] dehydratase (n-C14:1), EC 4.2.1.61
   (R)-3-hydroxy-cis-myristol-7-eoyl-[acyl-carrier protein] => H2O + Trans-3-cis-7-myristoleoyl-[acyl-carrier protein]  (cytosol)

41. Enoyl-[acyl-carrier-protein] reductase (NADH) (n-C14:1), EC 1.3.1.9
   H+ + NADH + Trans-3-cis-7-myristoleoyl-[acyl-carrier protein] => NAD+ + Cis-tetradec-7-enoyl-[acyl-carrier protein] (n-C14:1)  (cytosol)
   Genes: WP_083072555.1

42. 3-oxoacyl-[acyl-carrier-protein] synthase (n-C16:1), EC 2.3.1.41
   H+ + Malonyl-[acyl-carrier protein] + Cis-tetradec-7-enoyl-[acyl-carrier protein] (n-C14:1) => 3-oxo-cis-palm-9-eoyl-[acyl-carrier protein] + Acyl carrier protein + CO2  (cytosol)
   Genes: WP_083074069.1

43. 3-oxoacyl-[acyl-carrier-protein] reductase (n-C16:1), EC 1.1.1.100
   3-oxo-cis-palm-9-eoyl-[acyl-carrier protein] + H+ + NADPH => (R)-3-hydroxy-cis-palm-9-eoyl-[acyl-carrier protein] + NADP+  (cytosol)
   Genes: WP_071509269.1 or WP_083072341.1 or WP_083072372.1 or WP_083072724.1 or WP_083075505.1 or WP_083075546.1

44. 3-hydroxyacyl-[acyl-carrier-protein] dehydratase (n-C16:1), EC 4.2.1.61
   (R)-3-hydroxy-cis-palm-9-eoyl-[acyl-carrier protein] => H2O + Trans-3-cis-9-palmitoleoyl-[acyl-carrier protein]  (cytosol)

45. Enoyl-[acyl-carrier-protein] reductase (NADH) (n-C16:1), EC 1.3.1.9
   H+ + NADH + Trans-3-cis-9-palmitoleoyl-[acyl-carrier protein] => Cis-hexadec-9-enoyl-[acyl-carrier protein] (n-C16:1) + NAD+  (cytosol)
   Genes: WP_083072555.1

46. 3-oxoacyl-[acyl-carrier-protein] synthase (n-C18:1), EC 2.3.1.179
   H+ + Cis-hexadec-9-enoyl-[acyl-carrier protein] (n-C16:1) + Malonyl-[acyl-carrier protein] => 3-oxo-cis-vacc-11-enoyl-[acyl-carrier protein] + Acyl carrier protein + CO2  (cytosol)
   Genes: WP_083074069.1

47. 3-oxoacyl-[acyl-carrier-protein] reductase (n-C18:1), EC 1.1.1.100
   3-oxo-cis-vacc-11-enoyl-[acyl-carrier protein] + H+ + NADPH => (R)-3-hydroxy-cis-vacc-11-enoyl-[acyl-carrier protein] + NADP+  (cytosol)
   Genes: WP_071509269.1 or WP_083072341.1 or WP_083072372.1 or WP_083072724.1 or WP_083075505.1 or WP_083075546.1

48. 3-hydroxyacyl-[acyl-carrier-protein] dehydratase (n-C18:1), EC 4.2.1.61
   (R)-3-hydroxy-cis-vacc-11-enoyl-[acyl-carrier protein] => H2O + Trans-3-cis-11-vacceoyl-[acyl-carrier protein]  (cytosol)

49. Enoyl-[acyl-carrier-protein] reductase (NADH) (n-C18:1), EC 1.3.1.9
   H+ + NADH + Trans-3-cis-11-vacceoyl-[acyl-carrier protein] => NAD+ + Cis-octadec-11-enoyl-[acyl-carrier protein] (n-C18:1)  (cytosol)
   Genes: WP_083072555.1

50. D-alanine-D-alanine ligase (reversible), EC 6.3.2.4
   2 D-Alanine + ATP <=> ADP + D-Alanyl-D-alanine + H+ + Phosphate  (cytosol)
   Genes: WP_083074690.1

51. UDP-N-acetylmuramoyl-L-alanyl-D-glutamyl-meso-2,6-diaminopimeloyl-D-alanyl-D-alanine synthetase, EC 6.3.2.10
   D-Alanyl-D-alanine + ATP + UDP-N-acetylmuramoyl-L-alanyl-D-gamma-glutamyl-meso-2,6-diaminopimelate => ADP + H+ + Phosphate + UDP-N-acetylmuramoyl-L-alanyl-D-glutamyl-meso-2,6-diaminopimeloyl-D-alanyl-D-alanine  (cytosol)
   Genes: WP_083076938.1

52. Phospho-N-acetylmuramoyl-pentapeptide-transferase (meso-2,6-diaminopimelate), EC 2.7.8.13
   Undecaprenyl phosphate + UDP-N-acetylmuramoyl-L-alanyl-D-glutamyl-meso-2,6-diaminopimeloyl-D-alanyl-D-alanine => Undecaprenyl-diphospho-N-acetylmuramoyl-L-alanyl-D-glutamyl-meso-2,6-diaminopimeloyl-D-alanyl-D-alanine + UMP  (cytosol)
   Genes: WP_083076934.1

53. UDP-N-acetylglucosamine-N-acetylmuramyl-(pentapeptide)pyrophosphoryl-undecaprenol N-acetylglucosamine transferase, EC 2.4.1.227
   UDP-N-acetyl-D-glucosamine + Undecaprenyl-diphospho-N-acetylmuramoyl-L-alanyl-D-glutamyl-meso-2,6-diaminopimeloyl-D-alanyl-D-alanine => H+ + Undecaprenyl-diphospho-N-acetylmuramoyl-(N-acetylglucosamine)-L-ala-D-glu-meso-2,6-diaminopimeloyl-D-ala-D-ala + UDP  (cytosol)

54. PBP substrate translocator
   Undecaprenyl-diphospho-N-acetylmuramoyl-(N-acetylglucosamine)-L-ala-D-glu-meso-2,6-diaminopimeloyl-D-ala-D-ala [cytosol] <=> Undecaprenyl-diphospho-N-acetylmuramoyl-(N-acetylglucosamine)-L-ala-D-glu-meso-2,6-diaminopimeloyl-D-ala-D-ala [extracellular space]
   Genes: WP_083075881.1

55. Ethanolamine ammonia-lyase, EC 4.3.1.7
   Ethanolamine => Acetaldehyde + Ammonium  (cytosol)

56. Fatty-acid-CoA ligase (decanoate transport via vectoral Co-A coupling)
   ATP [cytosol] + CoA [cytosol] + Decanoate (n-C10:0) [periplasm] + H+ [periplasm] => AMP [cytosol] + Decanoyl-CoA (n-C10:0CoA) [cytosol] + H+ [cytosol] + Diphosphate [cytosol]
   Genes: WP_083072201.1 or WP_083072345.1 or WP_083072961.1 or WP_083073381.1 or WP_083073787.1 or WP_083074548.1 or WP_083076828.1

57. Fatty-acid-CoA thioesterase (decanoate), EC 3.1.2.2
   Decanoyl-CoA (n-C10:0CoA) + H2O => CoA + Decanoate (n-C10:0) + H+  (cytosol)
   Genes: WP_081235403.1 or WP_083076645.1

58. Fatty-acid-CoA ligase (dodecanoate transport via vectoral Co-A coupling)
   ATP [cytosol] + CoA [cytosol] + Dodecanoate (n-C12:0) [periplasm] + H+ [periplasm] => AMP [cytosol] + Dodecanoyl-CoA (n-C12:0CoA) [cytosol] + H+ [cytosol] + Diphosphate [cytosol]
   Genes: WP_083072201.1 or WP_083072345.1 or WP_083072961.1 or WP_083073381.1 or WP_083073787.1 or WP_083074548.1 or WP_083076828.1

59. Fatty-acid-CoA thioesterase (dodecanoate), EC 3.1.2.2
   Dodecanoyl-CoA (n-C12:0CoA) + H2O => CoA + Dodecanoate (n-C12:0) + H+  (cytosol)
   Genes: WP_081235403.1 or WP_083076645.1

60. Fatty-acid-CoA ligase (tetradecanoate transport via vectoral Co-A coupling)
   ATP [cytosol] + CoA [cytosol] + H+ [periplasm] + Tetradecanoate (n-C14:0) [periplasm] => AMP [cytosol] + H+ [cytosol] + Diphosphate [cytosol] + Tetradecanoyl-CoA (n-C14:0CoA) [cytosol]
   Genes: WP_083072201.1 or WP_083072345.1 or WP_083072961.1 or WP_083073381.1 or WP_083073787.1 or WP_083074548.1 or WP_083076828.1

61. Fatty-acid-CoA thioesterase (tetradecanoate), EC 3.1.2.2
   H2O + Tetradecanoyl-CoA (n-C14:0CoA) => CoA + H+ + Tetradecanoate (n-C14:0)  (cytosol)
   Genes: WP_081235403.1 or WP_083075259.1 or WP_083076645.1

62. Fatty-acid-CoA ligase (tetradecenoate transport via vectoral Co-A coupling)
   ATP [cytosol] + CoA [cytosol] + H+ [periplasm] + Tetradecenoate (n-C14:1) [periplasm] => AMP [cytosol] + H+ [cytosol] + Diphosphate [cytosol] + Tetradecenoyl-CoA (n-C14:1CoA) [cytosol]
   Genes: WP_083072201.1 or WP_083072345.1 or WP_083072961.1 or WP_083073787.1 or WP_083074548.1 or WP_083076828.1

63. Fatty-acid-CoA thioesterase (tetradecenoate)
   H2O + Tetradecenoyl-CoA (n-C14:1CoA) => CoA + H+ + Tetradecenoate (n-C14:1)  (cytosol)
   Genes: WP_081235403.1 or WP_083076645.1

64. Fatty-acid-CoA ligase (hexadecanoate transport via vectoral Co-A coupling)
   ATP [cytosol] + CoA [cytosol] + H+ [periplasm] + Hexadecanoate (n-C16:0) [periplasm] => AMP [cytosol] + H+ [cytosol] + Palmitoyl-CoA (n-C16:0CoA) [cytosol] + Diphosphate [cytosol]
   Genes: WP_083072201.1 or WP_083072345.1 or WP_083072961.1 or WP_083073381.1 or WP_083073787.1 or WP_083074548.1 or WP_083076828.1

65. Fatty-acid-CoA thioesterase (hexadecanoate), EC 3.1.2.22
   H2O + Palmitoyl-CoA (n-C16:0CoA) => CoA + H+ + Hexadecanoate (n-C16:0)  (cytosol)
   Genes: WP_081235403.1 or WP_083075259.1 or WP_083076645.1

66. Fatty-acid-CoA ligase (hexadecenoate transport via vectoral Co-A coupling)
   ATP [cytosol] + CoA [cytosol] + H+ [periplasm] + Hexadecenoate (n-C16:1) [periplasm] => AMP [cytosol] + H+ [cytosol] + Hexadecenoyl-CoA (n-C16:1CoA) [cytosol] + Diphosphate [cytosol]
   Genes: WP_083072201.1 or WP_083072345.1 or WP_083072961.1 or WP_083073787.1 or WP_083074548.1 or WP_083076828.1

67. Fatty-acid-CoA thioesterase (hexadecenoate)
   H2O + Hexadecenoyl-CoA (n-C16:1CoA) => CoA + H+ + Hexadecenoate (n-C16:1)  (cytosol)
   Genes: WP_081235403.1 or WP_083076645.1

68. Fatty-acid-CoA ligase (octadecanoate transport via vectoral Co-A coupling)
   ATP [cytosol] + CoA [cytosol] + H+ [periplasm] + Octadecanoate (n-C18:0) [periplasm] => AMP [cytosol] + H+ [cytosol] + Diphosphate [cytosol] + Stearoyl-CoA (n-C18:0CoA) [cytosol]
   Genes: WP_083072201.1 or WP_083072345.1 or WP_083072961.1 or WP_083073787.1 or WP_083074548.1 or WP_083076828.1

69. Fatty-acid-CoA thioesterase (octadecanoate), EC 3.1.2.2
   H2O + Stearoyl-CoA (n-C18:0CoA) => CoA + H+ + Octadecanoate (n-C18:0)  (cytosol)
   Genes: WP_081235403.1 or WP_083075259.1 or WP_083076645.1

70. Fatty-acid-CoA ligase (octadecenoate transport via vectoral Co-A coupling)
   ATP [cytosol] + CoA [cytosol] + H+ [periplasm] + Octadecenoate (n-C18:1) [periplasm] => AMP [cytosol] + H+ [cytosol] + Octadecenoyl-CoA (n-C18:1CoA) [cytosol] + Diphosphate [cytosol]
   Genes: WP_083072201.1 or WP_083072345.1 or WP_083072961.1 or WP_083073787.1 or WP_083074548.1 or WP_083076828.1

71. Fatty-acid-CoA thioesterase (octadecenoate)
   H2O + Octadecenoyl-CoA (n-C18:1CoA) => CoA + H+ + Octadecenoate (n-C18:1)  (cytosol)
   Genes: WP_081235403.1 or WP_083076645.1

72. Fatty-acid-CoA ligase (hexanoate transport via vectoral Co-A coupling)
   ATP [cytosol] + CoA [cytosol] + H+ [periplasm] + Hexanoate (n-C6:0) [periplasm] => AMP [cytosol] + H+ [cytosol] + Hexanoyl-CoA (n-C6:0CoA) [cytosol] + Diphosphate [cytosol]
   Genes: WP_083072201.1 or WP_083072345.1 or WP_083072961.1 or WP_083073381.1 or WP_083073787.1 or WP_083074548.1 or WP_083076828.1

73. Fatty-acid-CoA thioesterase (hexanoate)
   H2O + Hexanoyl-CoA (n-C6:0CoA) => CoA + H+ + Hexanoate (n-C6:0)  (cytosol)
   Genes: WP_081235403.1 or WP_083076645.1

74. Fatty-acid-CoA ligase (octanoate transport via vectoral Co-A coupling)
   ATP [cytosol] + CoA [cytosol] + H+ [periplasm] + Octanoate (n-C8:0) [periplasm] => AMP [cytosol] + H+ [cytosol] + Octanoyl-CoA (n-C8:0CoA) [cytosol] + Diphosphate [cytosol]
   Genes: WP_083072201.1 or WP_083072345.1 or WP_083072961.1 or WP_083073381.1 or WP_083073787.1 or WP_083074548.1 or WP_083076828.1

75. Fatty-acid-CoA thioesterase (octanoate)
   H2O + Octanoyl-CoA (n-C8:0CoA) => CoA + H+ + Octanoate (n-C8:0)  (cytosol)
   Genes: WP_081235403.1 or WP_083076645.1

76. Glucosamine-1-phosphate N-acetyltransferase, EC 2.3.1.157
   Acetyl-CoA + D-Glucosamine 1-phosphate => N-Acetyl-D-glucosamine 1-phosphate + CoA + H+  (cytosol)
   Genes: WP_083073582.1

77. UDP-N-acetylglucosamine diphosphorylase, EC 2.7.7.23
   N-Acetyl-D-glucosamine 1-phosphate + H+ + UTP => Diphosphate + UDP-N-acetyl-D-glucosamine  (cytosol)
   Genes: WP_083073582.1

78. UDP-N-acetylglucosamine 1-carboxyvinyltransferase, EC 2.5.1.7
   Phosphoenolpyruvate + UDP-N-acetyl-D-glucosamine => Phosphate + UDP-N-acetyl-3-O-(1-carboxyvinyl)-D-glucosamine  (cytosol)
   Genes: WP_083073481.1

79. UDP-N-acetylenolpyruvoylglucosamine reductase, EC 1.3.1.98
   H+ + NADPH + UDP-N-acetyl-3-O-(1-carboxyvinyl)-D-glucosamine => NADP+ + UDP-N-acetylmuramate  (cytosol)
   Genes: WP_083074492.1

80. UDP-N-acetylmuramoyl-L-alanine synthetase, EC 6.3.2.8
   L-Alanine + ATP + UDP-N-acetylmuramate => ADP + H+ + Phosphate + UDP-N-acetylmuramoyl-L-alanine  (cytosol)
   Genes: WP_083072391.1

81. UDP-N-acetylmuramoyl-L-alanyl-D-glutamate synthetase, EC 6.3.2.9
   ATP + D-Glutamate + UDP-N-acetylmuramoyl-L-alanine => ADP + H+ + Phosphate + UDP-N-acetylmuramoyl-L-alanyl-D-glutamate  (cytosol)
   Genes: WP_083076996.1

82. UDP-N-acetylmuramoyl-L-alanyl-D-glutamyl-meso-2,6-diaminopimelate synthetase, EC 6.3.2.13
   Meso-2,6-Diaminoheptanedioate + ATP + UDP-N-acetylmuramoyl-L-alanyl-D-glutamate => ADP + H+ + Phosphate + UDP-N-acetylmuramoyl-L-alanyl-D-gamma-glutamyl-meso-2,6-diaminopimelate  (cytosol)
   Genes: WP_083074886.1 or WP_083076941.1

83. Alpha-D-glucose cytidylyltransferase, EC 2.7.7.33
   CTP + D-Glucose 1-phosphate + H+ <=> Diphosphate + CDP-glucose  (cytosol)

84. CDP glucose 4 6 dehydratase, EC 4.2.1.45
   CDP-glucose => H2O + CDP-4-dehydro-6-deoxy-D-glucose  (cytosol)

85. CDP 4 dehydro 6 deoxyglucose reductase
   H+ + NADH + CDP-4-dehydro-6-deoxy-D-glucose => H2O + NAD+ + CDP-4-dehydro-3-6-dideoxy-D-glucose  (cytosol)

86. CDP abequose synthase
   H+ + NADH + CDP-4-dehydro-3-6-dideoxy-D-glucose => NAD+ + CDP-abequose  (cytosol)

87. Glucose-1-phosphate thymidylyltransferase, EC 2.7.7.24
   DTTP + D-Glucose 1-phosphate + H+ => DTDPglucose + Diphosphate  (cytosol)
   Genes: WP_083077099.1

88. DTDPglucose 4,6-dehydratase, EC 4.2.1.46
   DTDPglucose => DTDP-4-dehydro-6-deoxy-D-glucose + H2O  (cytosol)
   Genes: WP_083072912.1 or WP_083073009.1 or WP_083075007.1

89. DTDP-4-dehydrorhamnose 3,5-epimerase, EC 5.1.3.13
   DTDP-4-dehydro-6-deoxy-D-glucose => DTDP-4-dehydro-6-deoxy-L-mannose  (cytosol)
   Genes: WP_083075110.1

90. DTDP-4-dehydrorhamnose reductase, EC 1.1.1.133
   DTDP-4-dehydro-6-deoxy-L-mannose + H+ + NADPH => DTDP-L-rhamnose + NADP+  (cytosol)
   Genes: WP_083073193.1

91. UTP-glucose-1-phosphate uridylyltransferase (irreversible), EC 2.7.7.9
   D-Glucose 1-phosphate + H+ + UTP => Diphosphate + UDPglucose  (cytosol)
   Genes: WP_083073638.1

92. UDPglucose 6-dehydrogenase, EC 1.1.1.22
   H2O + 2 NAD+ + UDPglucose => 3 H+ + 2 NADH + UDP-D-glucuronate  (cytosol)
   Genes: WP_083077110.1

93. Glutamine-fructose-6-phosphate transaminase, EC 2.6.1.16
   D-Fructose 6-phosphate + L-Glutamine => D-Glucosamine 6-phosphate + L-Glutamate  (cytosol)
   Genes: WP_083075048.1

94. Phosphoglucosamine mutase, EC 5.4.2.10
   D-Glucosamine 1-phosphate <=> D-Glucosamine 6-phosphate  (cytosol)

95. Glutamate racemase, EC 5.1.1.3
   D-Glutamate <=> L-Glutamate  (cytosol)
   Genes: WP_083073461.1

96. Myo-inositol 1-phosphatase, EC 3.1.3.25
   H2O + 1D-myo-Inositol 1-phosphate => Myo-Inositol + Phosphate  (cytosol)
   Genes: WP_083072669.1 or WP_083074768.1

97. O-antigen Acetyl-Transferase
   Acetyl-CoA + Undecaprenyl diphosphate galactose-rhamnose-mannose-abequose => CoA + Undecaprenyl diphosphate galactose-rhamnose-mannose-abequose-acetyl  (cytosol)

98. Undecaprenyl-diphosphatase
   H2O + Undecaprenyl diphosphate => H+ + Phosphate + Undecaprenyl phosphate  (cytosol)
   Genes: WP_071508651.1

99. Undecaprenyl-diphosphatase (periplasm)
   H2O + Undecaprenyl diphosphate => H+ + Phosphate + Undecaprenyl phosphate  (extracellular space)
   Genes: WP_071508651.1

100. GDP-mannose phyrophosphatase, EC 3.6.1.21
   GDP-D-mannose + H2O => GMP + 2 H+ + D-Mannose 1-phosphate  (cytosol)

101. Mannose-1-phosphate guanylyltransferase (GDP), EC 2.7.7.22
   GDP + H+ + D-Mannose 1-phosphate => GDP-D-mannose + Phosphate  (cytosol)
   Genes: WP_083073191.1

Genes: WP_071509269.1, WP_083072341.1, WP_083072372.1, WP_083072724.1, WP_083075505.1, WP_083075546.1, WP_083074069.1, WP_083074690.1, WP_083072555.1, WP_081235403.1, WP_083076645.1, WP_083075259.1, WP_083072201.1, WP_083072345.1, WP_083072961.1, WP_083073381.1, WP_083073787.1, WP_083074548.1, WP_083076828.1, WP_083073582.1, WP_083077099.1, WP_083073638.1, WP_083075048.1, WP_083073461.1, WP_083073191.1, WP_083072669.1, WP_083074768.1, WP_083076934.1, WP_083075110.1, WP_083073193.1, WP_083072912.1, WP_083073009.1, WP_083075007.1, WP_083074886.1, WP_083076941.1, WP_083075881.1, WP_083073481.1, WP_083076996.1, WP_083072391.1, WP_083074492.1, WP_071508651.1, WP_083077110.1, WP_083076938.1

Subsystem: Cell Envelope Biosynthesis